Lipid metabolism > phytosterol biosynthesis > phytosterol homeostasis > regulatory protein (HISE1)
Marchantia polymorpha, MapMan bin assignment (PLAZA 5.0)

Identifier: 5.5.5.1
Parent bin: Lipid metabolism > phytosterol biosynthesis > phytosterol homeostasis

Genes assigned to this bin (1):
- Mapoly0014s0041
